Vancomycin resistance - Neisseria wadsworthii
KEGG pathway nwd01502
Organism: Neisseria wadsworthii (Prokaryotes > Bacteria > Betaproteobacteria > Neisseria)
Projected from a reference pathway through KEGG orthologs, so not all of it need apply to this organism.
Class: Human Diseases > Drug resistance: antimicrobial

Vancomycin (VCM) is a glycopeptide antibiotic agent that inhibits the synthesis of peptidolgycan in the production of bacterial cell walls. It is active in most Gram-positive bacteria and acts by binding to the D-Ala-D-Ala C-terminus of pentapeptide, thus blocking the addition of subunits to the peptidoglycan backbone. The resistance to VCM was first described among enterococci in the late 1980s in Europe. Subsequently, vancomycin-resistant enteococci (VRE) have been observed in many countries. The genes encoding resistance are carried on plasmids that can tranfer themselves from cell to cell and on tranponsons that can jump from plamids to the chromosome. Up to now, at least six resistance operon types are characterized, namely VanA, VanB, VanC, VanD, VanE and VanG. The VanA and VanB operons are detected on plasmids or in the chromosome, whereas the rest are found in the chromosome. In addition, Streptomyces, which is non-pathogenic, non-glycopeptide-producing actinomycete, also shows high-level resistance to VCM. In Streptomyces, novel genes (vanK and vanJ) are characterized with no counterparts found in the resistance clusters of pathogenic bacteria. The expression of vancomycin resistance pathway is induced by the VanS-VanR two component system, and D-Ala-D-Lac or D-Ala-D-Ser dipsipeptides are formed in place of D-Ala-D-Ala dipeptide. Thus, VCM cannot bind to pentadepsipeptide[D-Lac] or pentadepsipeptide[D-Ser]. The D-Ala-D-Lac variation shows high levels of resistance to VCM, especially in VanA type, wheras the D-Ala-D-Ser variation shows low levels of resistance. The modified pepidoglycan can interact with cross-linking enzymes (PBPs), thus cell wall is successfully formed.

## Genes
  H3L96_05120: D-alanine--D-alanine ligase [K01921; EC 6.3.2.4]
  alr (H3L96_09605): alanine racemase [K01775; EC 5.1.1.1]
  H3L96_03655: UDP-N-acetylmuramoyl-tripeptide--D-alanyl-D-alanine ligase [K01929; EC 6.3.2.10]
  H3L96_03680: phospho-N-acetylmuramoyl-pentapeptide-transferase [K01000; EC 2.7.8.13]
  murG (H3L96_03710): undecaprenyldiphospho-muramoylpentapeptide beta-N-acetylglucosaminyltransferase [K02563; EC 2.4.1.227]
